EMBL GEMs Marinobacter daepoensis DSM 16072: Glycine and Serine Metabolism
Organism: Marinobacter daepoensis DSM 16072
9 reactions and 10 genes.
The model file names no subsystems; reactions are grouped by the subsystem or pathway that their identifiers have in BiGG, VMH, KEGG or MetaCyc, so a group may be only a fragment of its pathway.

1. Alanine glyoxylate aminotransferase  irreversible, EC 2.6.1.44
   L-Alanine + Glyoxylate ⇌ Glycine + Pyruvate  (cytosol)
   Genes: WP_029655517.1

2. Glycine hydroxymethyltransferase, reversible, EC 2.1.2.1
   L-Serine + 5,6,7,8-Tetrahydrofolate ⇌ Glycine + H2O + 5,10-Methylenetetrahydrofolate  (cytosol)
   Genes: WP_029655235.1

3. Glycine C-acetyltransferase, EC 2.3.1.37
   Acetyl-CoA + Glycine ⇌ L-2-Amino-3-oxobutanoate + CoA  (cytosol)

4. D-serine dehydrogenase
   NADP+ + D-Serine ⇌ 2-Aminomalonate semialdehyde + H+ + NADPH  (cytosol)
   Genes: WP_029653431.1

5. L-serine dehydrogenase, EC 1.1.1.276
   NADP+ + L-Serine ⇌ 2-Aminomalonate semialdehyde + H+ + NADPH  (cytosol)
   Genes: WP_029653431.1 or WP_029654224.1

6. Glycerate kinase, EC 2.7.1.31
   ATP + (R)-Glycerate → D-Glycerate 2-phosphate + ADP + H+  (cytosol)
   Genes: WP_029652239.1

7. Phosphoglycerate dehydrogenase, EC 1.1.1.95
   3-Phospho-D-glycerate + NAD+ → 3-Phosphohydroxypyruvate + H+ + NADH  (cytosol)
   Genes: WP_029652747.1

8. Phosphoserine transaminase, EC 2.6.1.52
   3-Phosphohydroxypyruvate + L-Glutamate → 2-Oxoglutarate + O-Phospho-L-serine  (cytosol)
   Genes: WP_029653762.1

9. Phosphoserine phosphatase (L-serine), EC 3.1.3.3
   H2O + O-Phospho-L-serine → Phosphate + L-Serine  (cytosol)
   Genes: WP_029652777.1 or WP_029655156.1 or WP_029655511.1